MapMan bin: Vesicle trafficking > post-Golgi trafficking > vesicle tethering > HOPS/CORVET tethering complexes > component VPS33
Species: Malus domestica
Database: MapMan bin assignment (PLAZA 5.0)
Identifier: 22.3.4.9.4
Parent bin: Vesicle trafficking > post-Golgi trafficking > vesicle tethering > HOPS/CORVET tethering complexes

Genes assigned to this bin (2):
- MD01G1103400
- MD07G1170300
